AMP biosynthesis via salvage pathway in Acinetobacter puyangensis

Class: Purine metabolism. Proteins placed by automatic annotation (unreviewed entries).

Sub-pathway: AMP from ADP
Step 1 of 1: adenylate kinase (EC 2.7.4.3). Genes: adk (SAMN05421731_104268, A0A240E9J8)
  AMP + ATP = 2 ADP [RHEA:12973]
